Heme O biosynthesis in Pseudomonas linyingensis

Class: Porphyrin-containing compound metabolism. Proteins placed by automatic annotation (unreviewed entries).

Sub-pathway: heme O from protoheme
Step 1 of 1: heme o synthase (EC 2.5.1.141). Genes: cyoE (SAMN05216201_11690, A0A1H7BLB3)
  heme b + (2E,6E)-farnesyl diphosphate + H2O = Fe(II)-heme o + diphosphate [RHEA:28070]
